# Coenzyme metabolism > iron-sulfur cluster assembly machinery > plastidial SUF system > transfer phase > redox-dependent regulator (BolA4)

Organism: Avicennia marina
Source: MapMan bin assignment (PLAZA 5.0)

Genes assigned to this bin (1):
- MSTRG.8560

Identifier: 7.11.1.2.5
Parent bin: Coenzyme metabolism > iron-sulfur cluster assembly machinery > plastidial SUF system > transfer phase
